# Protein translocation > chloroplast > outer envelope TOC translocation system > receptor GTPase (Toc90/120/132/159)

Organism: Marchantia polymorpha
Source: MapMan bin assignment (PLAZA 5.0)

Genes assigned to this bin (1):
- Mapoly0063s0085

Identifier: 23.1.2.2
Parent bin: Protein translocation > chloroplast > outer envelope TOC translocation system
